Dimethylallyl diphosphate biosynthesis in Ascaris suum

Class: Isoprenoid biosynthesis. Proteins placed by automatic annotation (unreviewed entries).

Sub-pathway: dimethylallyl diphosphate from isopentenyl diphosphate
Step 1 of 1: isopentenyl-diphosphate Delta-isomerase (EC 5.3.3.2). Genes: F1L4A5
  isopentenyl diphosphate = dimethylallyl diphosphate [RHEA:23284]
